AGORA2 Bacteroides fragilis str 3986 T B 9: Pyruvate metabolism
Organism: Bacteroides fragilis str 3986 T B 9
11 reactions and 15 genes.

1. D-Lactate dehydrogenase irreversible (D_LACD), EC 1.1.2.4, 1.1.2.5
   2 Ferricytochrome c + D-lactate => 2 Ferrocytochrome C + 2 H+ + Pyruvate  (cytosol)
   Genes: M083_RS14990

2. D-Lactate Dehydrogenase (LDH_D), EC 1.1.1.28
   D-lactate + NAD+ <=> H+ + NADH + Pyruvate  (cytosol)
   Genes: M083_RS14990

3. pyruvate formate lyase (PFL), EC 2.3.1.54
   CoA + Pyruvate => Acetyl-CoA + Formate  (cytosol)
   Genes: (M083_RS15255 or M083_RS02825) or (M083_RS15260 or M083_RS02830)

4. Acetyl-CoA:carbon-dioxide ligase (ADP-forming) (ACCOACL), EC 6.4.1.2
   Acetyl-CoA + Carboxybiotin-carboxyl-carrier protein => Holocarboxylase (biotin covalent bound to Lys residue of apoC) + Malonyl-CoA  (cytosol)
   Genes: (M083_RS06860 or M083_RS06810 or M083_RS14320 or M083_RS13890) and (M083_RS06810 or M083_RS14320 or M083_RS13890 or M083_RS06860)

5. phosphotransacetylase (PTAr), EC 2.3.1.8
   Acetyl-CoA + phosphate <=> Acetyl phosphate + CoA  (cytosol)
   Genes: M083_RS19195

6. acetate kinase (ACKr), EC 2.7.2.1
   Acetate + ATP <=> Acetyl phosphate + ADP  (cytosol)
   Genes: M083_RS19190

7. pyruvate oxidase (POX), EC 1.2.2.2
   H2O + Pyruvate + Ubiquinone-8 => Acetate + CO2 + Ubiquinol-8  (cytosol)
   Genes: M083_RS07470

8. D-lactate dehydrogenase (LDH_D2), EC 1.1.2.4
   D-lactate + Ubiquinone-8 => Pyruvate + Ubiquinol-8  (cytosol)
   Genes: M083_RS14990

9. Malic Enzyme (NADP) (ME2), EC 1.1.1.40
   L-malate + NADP+ => CO2 + NADPH + Pyruvate  (cytosol)
   Genes: M083_RS06475

10. Methylglyoxal Synthase (MGSA), EC 4.2.3.3
   Dihydroxyacetone phosphate => methylglyoxal + phosphate  (cytosol)
   Genes: M083_RS05410

11. Lactoylglutathione Lyase (LGTHL), EC 4.4.1.5
   Reduced glutathione + methylglyoxal => (R)-S-lactoylglutathionate(1-)  (cytosol)
   Genes: M083_RS15025

Genes: M083_RS06860, M083_RS06810, M083_RS14320, M083_RS13890, M083_RS19190, M083_RS14990, M083_RS15025, M083_RS06475, M083_RS05410, M083_RS15255, M083_RS02825, M083_RS15260, M083_RS02830, M083_RS07470, M083_RS19195